# Nucleotide excision repair - Isorropodon fossajaponicum endosymbiont
KEGG pathway ifo03420
Organism: Isorropodon fossajaponicum endosymbiont (Prokaryotes > Bacteria > other Gammaproteobacteria > unclassified Gammaproteobacteria)
Derived from the reference map by orthology, which does not show that the pathway is active here.
Class: Genetic Information Processing > Replication and repair

[Genes]
  mfd (CVFO_0109): transcription-repair coupling factor [K03723; EC 5.6.2.4]
  uvrA (CVFO_0968): excinuclease ABC subunit [K03701]
  uvrB (CVFO_0925): excinuclease ABC subunit [K03702]
  uvrC (CVFO_0581): excinuclease ABC subunit [K03703]
